Urea cycle in Folsomia candida

Class: Nitrogen metabolism. Proteins placed by automatic annotation (unreviewed entries).

Sub-pathway: L-ornithine and urea from L-arginine
Step 1 of 1: arginase (EC 3.5.3.1). Genes: Fcan01_28146 (A0A226CVX9), Fcan01_16080 (A0A226DYH3), Fcan01_11141 (A0A226EAE3)
  L-arginine + H2O = urea + L-ornithine [RHEA:20569]
